A KEGG organism pathway
Organism: Hylobates moloch (silvery gibbon) (Eukaryotes > Animals > Mammals > Primates)
Projected from a reference pathway through KEGG orthologs, so not all of it need apply to this organism.

Interactions and regulation (reference wiring, genes placed by orthology):
- Key: -> activation, -| inhibition, => induced expression, =| repressed expression, --- binding, -+- dissociation, ..> indirect effect, -/- lost interaction, ... state change.
- Saccharin sodium anhydrous/Acesulfame potassium (NF)/Cyclamate -> the complex of TAS1R3 + TAS1R2
- the complex of TAS1R3 + TAS1R2 -> GNAT3/GNB3/GNG13
- GNAT3/GNB3/GNG13 -> PLCB4 group (PLCB4, PLCB1, PLCB3, PLCB2); PDE1B/PDE1A/PDE1C
- PLCB4 group -> D-myo-Inositol 1,4,5-trisphosphate
- D-myo-Inositol 1,4,5-trisphosphate -> ITPR3
- Sucrose/D-Fructose/D-Glucose -> the complex of TAS1R3 + TAS1R2
- D-Phenylalanine/D-Alanine/D-Serine -> the complex of TAS1R3 + TAS1R2
- ADCY4/ADCY6/ADCY8 -> 3',5'-Cyclic AMP
- 3',5'-Cyclic AMP -> PRKACG/PRKACB/PRKACA
- TAS1R2 --- TAS1R3
- Calcium cation -> TRPM5
- SCN2A/SCN9A/116810729 [SCN3A] -> CALHM1
- GMP -> GRM4/116463111 [GRM1]/116463144 [GRM1]; TAS1R3
- TAS1R3 -> GNAT3/GNB3/GNG13
- IMP -> GRM4/116463111 [GRM1]/116463144 [GRM1]; TAS1R3
- L-Glutamate -> GRM4/116463111 [GRM1]/116463144 [GRM1]; TAS1R3
- Acetylcholine -> CHRM3
- CHRM3 -> CALHM1 (indirect effect)
- ATP -> P2RX2; P2RX3; P2RY1; P2RY4
- Hydrochloric acid -> PKD2L1
- Citrate -> PKD2L1
- (S)-Malate -> PKD2L1
- 4-Aminobutanoate -> GABBR1/GABBR2; GABRA2 group (GABRA2, GABRA4, GABRA6, GABRA1, GABRA5, GABRA3)
- Serotonin -> HTR1A group (HTR1A, HTR1F, HTR1E, HTR1B, HTR1D)
- Serotonin -> HTR3B group (HTR3B, HTR3A, HTR3E, HTR3C, HTR3D) (binding/association)

Genes:
- ENTPD2 (116475904): ectonucleoside triphosphate diphosphohydrolase 2 isoform X1 [K01509; EC 3.6.1.-]
- CHRM3 (116458043): muscarinic acetylcholine receptor M3 [K04131]
- HTR1A (116462563): 5-hydroxytryptamine receptor 1A [K04153]
- HTR1F (116467052): 5-hydroxytryptamine receptor 1F [K04153]
- HTR1E (116469461): 5-hydroxytryptamine receptor 1E [K04153]
- HTR1B (116475410): 5-hydroxytryptamine receptor 1B [K04153]
- HTR1D (116813930): 5-hydroxytryptamine receptor 1D [K04153]
- P2RY1 (116481172): P2Y purinoceptor 1 [K04270]
- P2RY4 (116811762): P2Y purinoceptor 4 [K04271]
- CACNA1A (116478572): voltage-dependent P/Q-type calcium channel subunit alpha-1A isoform X2 [K04344]
- PRKACG (116458418): LOW QUALITY PROTEIN: cAMP-dependent protein kinase catalytic subunit gamma [K04345; EC 2.7.11.11]
- PRKACB (116469844): cAMP-dependent protein kinase catalytic subunit beta isoform X1 [K04345; EC 2.7.11.11]
- PRKACA (116478588): cAMP-dependent protein kinase catalytic subunit alpha isoform X1 [K04345; EC 2.7.11.11]
- GNG13 (116462301): guanine nucleotide-binding protein G(I)/G(S)/G(O) subunit gamma-13 [K04547]
- 116463111: metabotropic glutamate receptor 1-like isoform X1 [K04603]
- 116463144: metabotropic glutamate receptor 1 isoform X1 [K04603]
- GRM4 (116460457): metabotropic glutamate receptor 4 isoform X1 [K04607]
- GABBR1 (116460519): gamma-aminobutyric acid type B receptor subunit 1 isoform X1 [K04615]
- GABBR2 (116475316): gamma-aminobutyric acid type B receptor subunit 2 isoform X1 [K04615]
- TAS1R2 (116813004): taste receptor type 1 member 2 [K04625]
- TAS1R3 (116812775): taste receptor type 1 member 3 [K04626]
- HTR3B (116477441): 5-hydroxytryptamine receptor 3 [K04819]
- HTR3A (116477442): 5-hydroxytryptamine receptor 3 [K04819]
- HTR3E (116479889): 5-hydroxytryptamine receptor 3 [K04819]
- HTR3C (116479891): 5-hydroxytryptamine receptor 3 [K04819]
- HTR3D (116479893): 5-hydroxytryptamine receptor 3 [K04819]
- 116472574: amiloride-sensitive sodium channel subunit alpha [K04824]
- SCNN1B (116471135): amiloride-sensitive sodium channel subunit beta [K04825]
- SCNN1G (116470405): amiloride-sensitive sodium channel subunit gamma [K04827]
- 116474478: acid-sensing ion channel 2 [K04828]
- SCN2A (116810727): voltage-gated sodium channel type II alpha [K04834]
- 116810729: voltage-gated sodium channel type III alpha [K04836]
- SCN9A (116810716): voltage-gated sodium channel type IX alpha [K04841]
- CACNA1C (116472525): voltage-dependent L-type calcium channel subunit alpha-1C isoform X1 [K04850]
- KCNK5 (116460174): potassium channel subfamily K member 5 [K04916]
- HCN4 (116481827): potassium/sodium hyperpolarization-activated cyclic nucleotide-gated channel 4 [K04957]
- ITPR3 (116459671): inositol 1,4,5-trisphosphate receptor type 3 isoform X1 [K04960]
- TRPM5 (116469143): transient receptor potential cation channel subfamily M member 5 [K04980]
- PKD2L1 (116485084): polycystin 2L1 [K04990]
- GABRA2 (116456644): gamma-aminobutyric acid receptor subunit alpha-2 isoform X1 [K05175]
- GABRA4 (116456671): gamma-aminobutyric acid receptor subunit alpha-4 [K05175]
- GABRA6 (116471803): gamma-aminobutyric acid receptor subunit alpha-6 [K05175]
- GABRA1 (116471804): gamma-aminobutyric acid receptor subunit alpha-1 isoform X1 [K05175]
- GABRA5 (116482068): gamma-aminobutyric acid receptor subunit alpha-5 [K05175]
- GABRA3 (116812098): gamma-aminobutyric acid receptor subunit alpha-3 isoform X1 [K05175]
- P2RX2 (116477658): P2X purinoceptor 2 isoform X1 [K05216]
- P2RX3 (116468794): P2X purinoceptor 3 isoform X3 [K05217]
- PLCB4 (116461202): 1-phosphatidylinositol 4,5-bisphosphate phosphodiesterase beta-4 isoform X1 [K05858; EC 3.1.4.11]
- PLCB1 (116461370): 1-phosphatidylinositol 4,5-bisphosphate phosphodiesterase beta-1 isoform X2 [K05858; EC 3.1.4.11]
- PLCB3 (116468938): 1-phosphatidylinositol 4,5-bisphosphate phosphodiesterase beta-3 [K05858; EC 3.1.4.11]
- PLCB2 (116481969): 1-phosphatidylinositol 4,5-bisphosphate phosphodiesterase beta-2 isoform X6 [K05858; EC 3.1.4.11]
- GNB3 (116472600): guanine nucleotide-binding protein G(I)/G(S)/G(T) subunit beta-3 [K07825]
- ADCY4 (116484980): adenylate cyclase type 4 isoform X1 [K08044; EC 4.6.1.1]
- ADCY6 (116461805): adenylate cyclase type 6 [K08046; EC 4.6.1.1]
- ADCY8 (116813595): adenylate cyclase type 8 isoform X1 [K08048; EC 4.6.1.1]
- TAS2R1 (116456835): taste receptor type 2 [K08474]
- 116464452: taste receptor type 2 [K08474]
- 116472186: taste receptor type 2 [K08474]
- TAS2R7 (116472234): taste receptor type 2 [K08474]
- TAS2R8 (116472677): taste receptor type 2 [K08474]
- TAS2R9 (116472678): taste receptor type 2 [K08474]
- TAS2R10 (116472679): taste receptor type 2 [K08474]
- 116472680: taste receptor type 2 [K08474]
- TAS2R14 (116472681): taste receptor type 2 [K08474]
- 116472682: taste receptor type 2 [K08474]
- TAS2R42 (116472683): taste receptor type 2 [K08474]
- TAS2R13 (116472684): taste receptor type 2 [K08474]
- 116472685: taste receptor type 2 [K08474]
- TAS2R16 (116809659): taste receptor type 2 [K08474]
- TAS2R4 (116809694): taste receptor type 2 [K08474]
- TAS2R5 (116809695): taste receptor type 2 [K08474]
- 116809703: taste receptor type 2 [K08474]
- TAS2R60 (116809704): taste receptor type 2 [K08474]
- TAS2R41 (116809706): taste receptor type 2 [K08474]
- TAS2R3 (116814438): taste receptor type 2 [K08474]
- TAS2R38 (116814441): taste receptor type 2 [K08474]
- TAS2R39 (116814462): taste receptor type 2 [K08474]
- TAS2R40 (116814463): taste receptor type 2 [K08474]
- PDE1B (116480961): dual specificity calcium/calmodulin-dependent 3',5'-cyclic nucleotide phosphodiesterase 1B isoform X1 [K13755; EC 3.1.4.17]
- PDE1A (116810579): dual specificity calcium/calmodulin-dependent 3',5'-cyclic nucleotide phosphodiesterase 1A isoform X3 [K13755; EC 3.1.4.17]
- PDE1C (116812584): dual specificity calcium/calmodulin-dependent 3',5'-cyclic nucleotide phosphodiesterase 1C isoform X5 [K13755; EC 3.1.4.17]
- GNAT3 (116809642): guanine nucleotide-binding protein G(t) subunit alpha 3 [K19729]
- CALHM1 (116484008): calcium homeostasis modulator protein 1 [K19738]

This pathway is Taste transduction - Hylobates moloch (silvery gibbon).
KEGG pathway hmh04742
Class: Organismal Systems > Sensory system

Five basic tastes are recognized by humans and most other animals - bitter, sweet, sour, salty and umami. In vertebrates, taste stimuli are detected by taste receptor cells (TRCs). At least three distinct cell types are found in mammalian taste buds : type I cells, type II cells, and type III cells. Type I cells express epithelial sodium channel (ENaC) and are considered to be the major mediator of perception of low salt. In type II cells, transduction of bitter, sweet and umami is mediated by a canonical PLC-beta/IP3-signaling cascade, which culminates in the opening of the TRPM5 ion channel. This produces a depolarization that may allow CALMH1 channels to open and release ATP, which serves as a neurotransmitter to activate closely associated nerve afferents expressing P2X2, P2X3 receptors and adjacent type III cells expressing P2Y4 receptors. Type II taste cells also secrete acetylcholine (ACh) that appears to stimulate muscarinic receptors, specifically M3, on the same or neighboring Type II cells. This muscarinic feedback augments taste-evoked release of ATP. In type III cells, sour taste is initiated when protons enter through apically located proton-selective ion channels: polycystic kidney disease 2-like 1 protein (PKD2L1) and polycystic kidney disease 1-like 3 protein (PKD1L3) channels. Weak acids may also activate sour cells by penetrating the cell membrane and leading to closure of resting K+ channels and membrane depolarization. Further, voltage-gated Ca2+ channels are activated and release vesicular serotonin (5-HT), norepinephrine (NE) and gamma-aminobutyric acid (GABA). 5-HT and GABA provide negative paracrine feedback onto receptor cells by activating 5-HT1A and GABAA, GABAB receptors, respectively. 5-HT also functions as a transmitter between presynaptic cells and the sensory afferent.
